Pathway: Teichoic acid biosynthesis - Desulfitobacterium dichloroeliminans
KEGG pathway ddl00552
Organism: Desulfitobacterium dichloroeliminans (Prokaryotes > Bacteria > Clostridia > Desulfitobacterium)
Derived from the reference map by orthology, which does not show that the pathway is active here.
Class: Metabolism > Glycan biosynthesis and metabolism

Reactions
di-trans,poly-cis-Undecaprenyl diphosphate => di-trans,poly-cis-Undecaprenyl phosphate. di-trans,poly-cis-Undecaprenyl diphosphate + H2O <=> di-trans,poly-cis-Undecaprenyl phosphate + Orthophosphate (R05627, EC 3.6.1.27). Catalysed by undecaprenyl-diphosphatase: Desdi_0645.
UDP-N-acetyl-D-glucosamine + di-trans,poly-cis-Undecaprenyl phosphate => N-Acetyl-alpha-D-glucosaminyl-diphospho-ditrans,octacis-undecaprenol. UDP-N-acetyl-D-glucosamine + di-trans,poly-cis-Undecaprenyl phosphate <=> N-Acetyl-alpha-D-glucosaminyl-diphospho-ditrans,octacis-undecaprenol + UMP (R12859, EC 2.7.8.33). Catalysed by UDP-GlcNAc:undecaprenyl-phosphate/decaprenyl-phosphate GlcNAc-1-phosphate transferase: Desdi_0837, Desdi_1588.
N-Acetyl-alpha-D-glucosaminyl-diphospho-ditrans,octacis-undecaprenol + UDP-N-acetyl-D-mannosamine => N-Acetyl-beta-D-mannosaminyl-(1->4)-N-acetyl-alpha-D-glucosaminyl-diphospho-ditrans,octacis-undecaprenol. UDP-N-acetyl-D-mannosamine + N-Acetyl-alpha-D-glucosaminyl-diphospho-ditrans,octacis-undecaprenol <=> N-Acetyl-beta-D-mannosaminyl-(1->4)-N-acetyl-alpha-D-glucosaminyl-diphospho-ditrans,octacis-undecaprenol + UDP (R06129, EC 2.4.1.187). Catalysed by N-acetylglucosaminyldiphosphoundecaprenol N-acetyl-beta-D-mannosaminyltransferase: Desdi_3420.
UDP-D-glucose + 1,2-Diacyl-sn-glycerol => beta-Glc-DAG. UDP-D-glucose + 1,2-Diacyl-sn-glycerol <=> UDP + beta-Glc-DAG (R12898, EC 2.4.1.315). Catalysed by processive 1,2-diacylglycerol beta-glucosyltransferase: Desdi_0541, Desdi_3085.
UDP-D-glucose + beta-Glc-DAG => Glc2-DAG. UDP-D-glucose + beta-Glc-DAG <=> UDP + Glc2-DAG (R12899, EC 2.4.1.315). Catalysed by processive 1,2-diacylglycerol beta-glucosyltransferase: Desdi_0541, Desdi_3085.
Phosphatidylglycerol + Glc2-DAG => GroP-Glc2DAG. Phosphatidylglycerol + Glc2-DAG <=> 1,2-Diacyl-sn-glycerol + GroP-Glc2DAG (R12900, EC 2.7.8.20). Catalysed by lipoteichoic acid synthase: Desdi_2216.
Phosphatidylglycerol + GroP-Glc2DAG => Polyglycerolphosphate lipoteichoic acid. n Phosphatidylglycerol + GroP-Glc2DAG <=> n 1,2-Diacyl-sn-glycerol + Polyglycerolphosphate lipoteichoic acid (R12901). Catalysed by lipoteichoic acid synthase: Desdi_2216.
Phosphatidylglycerol + GroP-Gal-Glc-DAG => Polyglycerolphosphate lipoteichoic acid. n Phosphatidylglycerol + GroP-Gal-Glc-DAG <=> n 1,2-Diacyl-sn-glycerol + Polyglycerolphosphate lipoteichoic acid (R12813). Catalysed by lipoteichoic acid synthase: Desdi_2216.

Other genes on the map
Desdi_2378: cell envelope-related function transcriptional attenuator common domain protein [K01005; EC 2.7.8.-]
Desdi_2837: transcriptional attenuator, LytR family [K01005; EC 2.7.8.-]
